Organism: Malacoplasma penetrans HF-2, genome GCF_000011225.1 (Mycoplasmota); 1 of 11 orthologous groups of one pathway present.

- Gdh, Glucose 1-dehydrogenase (COG1063; EC 1.1.1.47): MYPE_RS02420 (WP_011077286.1, 364 aa)
Not found in this genome: Gld (COG2303), Gnl (COG3386), GntK (COG3265), GntF (COG1070), Gad (COG4948), CutA (COG1529), CutB (COG1319), CutC (COG2080), GckA (COG2379), GarK (COG1929)

Pathway or system: Non-phosphorylated Entner-Doudoroff pathway.
